L-serine biosynthesis in Streptosporangium subroseum

Class: Amino-acid biosynthesis. Proteins placed by automatic annotation (unreviewed entries).

Sub-pathway: L-serine from 3-phospho-D-glycerate
Step 1 of 3: phosphoglycerate dehydrogenase (EC 1.1.1.95); 2-oxoglutarate reductase (EC 1.1.1.399). Genes: SAMN05216276_101631 (A0A239HAS7)
  (2R)-3-phosphoglycerate + NAD(+) = 3-phosphooxypyruvate + NADH + H(+) [RHEA:12641]
  (R)-2-hydroxyglutarate + NAD(+) = 2-oxoglutarate + NADH + H(+) [RHEA:49612]
Step 2 of 3: phosphoserine transaminase (EC 2.6.1.52). Genes: serC (SAMN05216276_105212, A0A239N7B1)
  O-phospho-L-serine + 2-oxoglutarate = 3-phosphooxypyruvate + L-glutamate [RHEA:14329]
  4-(phosphooxy)-L-threonine + 2-oxoglutarate = (R)-3-hydroxy-2-oxo-4-phosphooxybutanoate + L-glutamate [RHEA:16573]
Step 3 of 3: phosphoserine phosphatase (EC 3.1.3.3). Genes: SAMN05216276_1019123 (A0A239IGF8)
  O-phospho-L-serine + H2O = L-serine + phosphate [RHEA:21208]
  O-phospho-D-serine + H2O = D-serine + phosphate [RHEA:24873]
